7,8-dihydroneopterin triphosphate biosynthesis in Sediminibacterium ginsengisoli

Class: Cofactor biosynthesis. Proteins placed by automatic annotation (unreviewed entries).

Sub-pathway: 7,8-dihydroneopterin triphosphate from GTP
Step 1 of 1: GTP cyclohydrolase I (EC 3.5.4.16). Genes: folE (SAMN04488132_10415, A0A1T4MZ87)
  GTP + H2O = 7,8-dihydroneopterin 3'-triphosphate + formate + H(+) [RHEA:17473]
